Organism: Acanthamoeba castellanii str. Neff. Proteins placed by automatic annotation (unreviewed entries).

Sub-pathway: L-glutamate from L-proline
Step 2 of 2: L-glutamate gamma-semialdehyde dehydrogenase (EC 1.2.1.88). Genes: ACA1_224360 (L8GT08)
  L-glutamate 5-semialdehyde + NAD(+) + H2O = L-glutamate + NADH + 2 H(+) [RHEA:30235]

Pathway: L-proline degradation into L-glutamate (amino-acid degradation) in Acanthamoeba castellanii str. Neff.
